Vesicle trafficking > ER export trafficking > vesicle tethering > TRAPP-I tethering complex > component TRAPPC3/BET3
Musa acuminata, MapMan bin assignment (PLAZA 5.0)

Identifier: 22.1.3.1.3
Parent bin: Vesicle trafficking > ER export trafficking > vesicle tethering > TRAPP-I tethering complex

Genes assigned to this bin (1):
- Ma06_g03980
